Pathway: DNA replication - Dokdonella aquatica MW10
KEGG pathway daqt03030
Organism: Dokdonella aquatica MW10 (Prokaryotes > Bacteria > other Gammaproteobacteria > Lysobacterales)
Derived from the reference map by orthology, which does not show that the pathway is active here.
Only part of this genome's gene assignments is listed here.
Class: Genetic Information Processing > Replication and repair

[Genes]
  rnhB (ACQQ2N_00750): ribonuclease HII [K03470; EC 3.1.26.4]
